MapMan bin: Cell cycle > organelle machineries > DNA replication > type-Ia DNA topoisomerase
Species: Ostreococcus lucimarinus
Database: MapMan bin assignment (Mercator4 X4, Ensembl Plants 39)
Identifier: 13.5.1.4
Parent bin: Cell cycle > organelle machineries > DNA replication

Genes assigned to this bin (1):
- OSTLU_41359 (hypothetical protein)
